UMP biosynthesis via de novo pathway in Buchnera aphidicola (Tuberolachnus salignus)

Class: Pyrimidine metabolism. Proteins placed by automatic annotation (unreviewed entries).

Sub-pathway: (S)-dihydroorotate from bicarbonate
Step 1 of 3: carbamoyl-phosphate synthase (glutamine-hydrolyzing) (EC 6.3.5.5); glutaminase (EC 3.5.1.2). Genes: carA (BTSPAZIEG_0100, A0A160SYI6)
  hydrogencarbonate + L-glutamine + 2 ATP + H2O = carbamoyl phosphate + L-glutamate + 2 ADP + phosphate + 2 H(+) [RHEA:18633]
  L-glutamine + H2O = L-glutamate + NH4(+) [RHEA:15889]
Step 1 of 3: carbamoyl-phosphate synthase (glutamine-hydrolyzing) (EC 6.3.5.5); carbamoyl-phosphate synthase (ammonia) (EC 6.3.4.16). Genes: carB (BTSPAZIEG_0099, A0A160SWN6)
  hydrogencarbonate + L-glutamine + 2 ATP + H2O = carbamoyl phosphate + L-glutamate + 2 ADP + phosphate + 2 H(+) [RHEA:18633]
  hydrogencarbonate + NH4(+) + 2 ATP = carbamoyl phosphate + 2 ADP + phosphate + 2 H(+) [RHEA:18029]
